# Phosphonate and phosphinate metabolism - Tribolium castaneum (red flour beetle)
KEGG pathway tca00440
Organism: Tribolium castaneum (red flour beetle) (Eukaryotes > Animals > Insects > Coleoptera)
The steps and any description are KEGG's general ones. This genome's genes are matched to them by orthology.
Class: Metabolism > Metabolism of other amino acids

Natural products containing carbon-phosphorous bonds, so-called C-P compounds, are derivatives of phosphonate and phosphinate with substitution of alkyl group for hydrogen of phosphorus-hydrogen bonds. C-P compounds have been found in many organisms, but only protists and bacteria, mostly Actinobacteria, have biosynthetic capacity. A common reaction in the biosynthetic pathway is C-P bond forming reaction from phosphoenolpyruvate (PEP) to phosphonopyruvate (PnPy) catalyzed by PEP phosphomutase. 2-Aminoethylphosphonate (AEP) is the most abundant C-P compound in the natural world. AEP derivatives include phosphonoprotein, phosphonoglycan, and phosphonolipid. Other known C-P compounds are bioactive substances used in medicine (antibiotics) and agriculture (herbicide) such as fosfomycin, FR-33289, rhizocticin, and bialaphos.

Reactions:
  2-Aminoethylphosphonate => CMP-2-aminoethylphosphonate. CTP + 2-Aminoethylphosphonate <=> Diphosphate + CMP-2-aminoethylphosphonate (R04247, EC 2.7.7.14). Catalysed by ethanolamine-phosphate cytidylyltransferase: Pect (654972), 661364.
  CMP-2-aminoethylphosphonate => Diacylglyceryl-2-aminoethylphosphonate. CMP-2-aminoethylphosphonate + 1,2-Diacyl-sn-glycerol <=> CMP + Diacylglyceryl-2-aminoethylphosphonate (R04920, EC 2.7.8.1). Catalysed by ethanolaminephosphotransferase: bbc (659430), 663101.
  N-Trimethyl-2-aminoethylphosphonate => CMP-N-trimethyl-2-aminoethylphosphonate. CTP + N-Trimethyl-2-aminoethylphosphonate <=> Diphosphate + CMP-N-trimethyl-2-aminoethylphosphonate (R02590, EC 2.7.7.15). Catalysed by choline-phosphate cytidylyltransferase: 658283.
